Organism: Anthoceros agrestis
Source: MapMan bin assignment (PLAZA 5.0)

Genes assigned to this bin (2):
- AagrBONN_evm.TU.Sc2ySwM_117.1012
- AagrBONN_evm.TU.Sc2ySwM_344.3393

MapMan bin: Protein biosynthesis > ribosome biogenesis > large ribosomal subunit (LSU) > LSU proteome > component RPL14
Identifier: 17.1.2.1.15
Parent bin: Protein biosynthesis > ribosome biogenesis > large ribosomal subunit (LSU) > LSU proteome
